Pathway: Other glycan degradation - Yersinia entomophaga
KEGG pathway yeg00511
Organism: Yersinia entomophaga (Prokaryotes > Bacteria > Enterobacteria > Yersinia)
Genes are placed on KEGG's reference pathway by orthology. The organism may not use every step.
Class: Metabolism > Glycan biosynthesis and metabolism

## Genes
lacZ (PL78_17470): beta-D-galactosidase [K01190; EC 3.2.1.23]
PL78_01295: beta-N-acetylhexosaminidase [K12373; EC 3.2.1.52]
PL78_03685: glycoside hydrolase [K01192; EC 3.2.1.25]
